Organism: Paractinoplanes brasiliensis. Proteins placed by automatic annotation (unreviewed entries).

Member: apolipoprotein N-acyltransferase (EC 2.3.1.269). Genes: lnt (C8E87_7376, A0A4R6J9P1)
  N-terminal S-1,2-diacyl-sn-glyceryl-L-cysteinyl-[lipoprotein] + a glycerophospholipid = N-acyl-S-1,2-diacyl-sn-glyceryl-L-cysteinyl-[lipoprotein] + a 2-acyl-sn-glycero-3-phospholipid + H(+) [RHEA:48228]

Pathway: lipoprotein biosynthesis (N-acyl transfer) (protein modification) in Paractinoplanes brasiliensis.
